Organism: Elaeis guineensis
Source: MapMan bin assignment (PLAZA 5.0)

Genes assigned to this bin (1):
- p5.00_sc00075_p0131

MapMan bin: Photosynthesis > photophosphorylation > linear electron flow > ferredoxin-NADP reductase (FNR) activity > ferredoxin-NADP oxidoreductase
Identifier: 1.1.5.2.1
Parent bin: Photosynthesis > photophosphorylation > linear electron flow > ferredoxin-NADP reductase (FNR) activity
